TRNA-queuosine biosynthesis in Sphingobacterium humi

Class: tRNA modification. Proteins placed by automatic annotation (unreviewed entries).

Member: tRNA-guanosine(34) preQ1 transglycosylase (EC 2.4.2.29). Genes: tgt (GQF63_06290, A0A6N8KW09)
  7-aminomethyl-7-carbaguanine + guanosine(34) in tRNA = 7-aminomethyl-7-carbaguanosine(34) in tRNA + guanine [RHEA:24104]
Member: S-adenosylmethionine:tRNA ribosyltransferase-isomerase (EC 2.4.99.17). Genes: queA (GQF63_07845, A0A6N8KXU7)
  7-aminomethyl-7-carbaguanosine(34) in tRNA + S-adenosyl-L-methionine = epoxyqueuosine(34) in tRNA + adenine + L-methionine + 2 H(+) [RHEA:32155]
Member: epoxyqueuosine reductase (EC 1.17.99.6). Genes: queH (GQF63_15110, A0A6N8L2V5)
  epoxyqueuosine(34) in tRNA + AH2 = queuosine(34) in tRNA + A + H2O [RHEA:32159]
